L-arginine biosynthesis in Pyronema omphalodes CBS 100304

Class: Amino-acid biosynthesis. Proteins placed by automatic annotation (unreviewed entries).

Sub-pathway: L-arginine from L-ornithine and carbamoyl phosphate
Step 3 of 3: argininosuccinate lyase (EC 4.3.2.1). Genes: PCON_14353 (U4LN20)
  2-(N(omega)-L-arginino)succinate = fumarate + L-arginine [RHEA:24020]

Sub-pathway: N(2)-acetyl-L-ornithine from L-glutamate
Step 1 of 4: amino-acid N-acetyltransferase (EC 2.3.1.1). Genes: PCON_12121 (U4LDA3)
  L-glutamate + acetyl-CoA = N-acetyl-L-glutamate + CoA + H(+) [RHEA:24292]
Step 1 of 4: amino-acid N-acetyltransferase (EC 2.3.1.1); glutamate N-acetyltransferase (EC 2.3.1.35). Genes: PCON_05639 (U4LCH3)
  L-glutamate + acetyl-CoA = N-acetyl-L-glutamate + CoA + H(+) [RHEA:24292]
  N(2)-acetyl-L-ornithine + L-glutamate = N-acetyl-L-glutamate + L-ornithine [RHEA:15349]

Not placed at a step:
Other members. Genes: PCON_08601 (U4LFU8), PCON_11478 (U4LIB6), PCON_02617 (U4LUY5)
